One subsystem of AGORA2 Lactobacillus suebicus DSM 5007 KCTC 3549, a genome-scale metabolic model of Lactobacillus suebicus DSM 5007 KCTC 3549, version 2.01: 8 reactions and 7 genes.
Reactions are grouped by the subsystem they have in other AGORA2 strains.

reaction | equation | compartment | EC | gene rule | PMID
Acetyl-CoA:acetoacetyl-CoA transferase, reversible | Acetoacetyl-CoA + Acetate <-> Acetoacetate + Acetyl-CoA | cytoplasm | 2.8.3.8 | unknown gene and GSK_RS05250 | -
Acetyl-CoA:butyrate-CoA transferase, reversible | Acetate + Butanoyl-CoA <-> Acetyl-CoA + Butyrate | cytoplasm | 2.8.3.8 | unknown gene and GSK_RS05250 | -
acetolactate decarboxylase | (S)-2-Acetolactate + H+ -> (R)-Acetoin + CO2 | cytoplasm | 4.1.1.5 | GSK_RS11490 | -
R R butanediol dehydrogenase | R R 2 3 Butanediol + NAD+ <-> (R)-Acetoin + H+ + NADH | cytoplasm | 1.1.1.4 | GSK_RS11390 | -
acyl-CoA dehydrogenase (butanoyl-CoA) | crotonoyl-CoA(4-) + H+ + NADH <-> Butanoyl-CoA + NAD+ | cytoplasm | 1.3.8.1 | GSK_RS06310 | -
(S,S)-Butane-2,3-diol:NAD+ oxidoreductase | (S,S)-2,3-Butanediol + NAD+ <-> (S)-Acetoin + H+ + NADH | cytoplasm | 1.1.1.76 | GSK_RS09545 | -
succinate-semialdehyde dehydrogenase (NAD), reversible | H2O + NAD+ + Succinic semialdehyde <-> 2 H+ + NADH + Succinate | cytoplasm | 1.2.1.16, 1.2.1.24 | GSK_RS02215 or GSK_RS13870 | -
succinate-semialdehyde dehydrogenase (NADP), reversible | H2O + NADP+ + Succinic semialdehyde <-> 2 H+ + NADPH + Succinate | cytoplasm | 1.2.1.16 | GSK_RS02215 | -

Genes: GSK_RS05250, GSK_RS11490, GSK_RS06310, GSK_RS11390, GSK_RS09545, GSK_RS02215, GSK_RS13870

Subsystem: Butanoate metabolism